AGORA2 Anaeroplasma bactoclasticum ATCC 27112: Vitamin B6 metabolism
Organism: Anaeroplasma bactoclasticum ATCC 27112
7 reactions and 4 genes.

- D-Erythrose 4-phosphate + Water + Nicotinamide adenine dinucleotide <=> 4-Phospho-D-erythronate + 2 proton + Nicotinamide adenine dinucleotide - reduced in the cytosol. Erythrose 4-phosphate dehydrogenase (EC 1.2.1.72), encoded by Anaeroplasma_bactoclasticum_ATCC_27112__.RAST.CDS.1178. MetaNetX MNXR1822.
- Glyceraldehyde 3-phosphate + L-glutamine + D-ribulose 5-phosphate(2-) => L-glutamate + 3 Water + proton + hydrogenphosphate + Pyridoxal 5-phosphate in the cytosol. Pyridoxine biosynthesis glutamine amidotransferase (EC 2.4.2.-), no gene assigned. MetaNetX MNXR79873.
- L-glutamate + 2-Oxo-3-hydroxy-4-phosphobutanoate <=> 2-Oxoglutarate + O-Phospho-4-hydroxy-L-threonine in the cytosol. O-Phospho-4-hydroxy-L-threonine:2-oxoglutarate aminotransferase (EC 2.6.1.52), encoded by Anaeroplasma_bactoclasticum_ATCC_27112__.RAST.CDS.1951. MetaNetX MNXR32039.
- Water + O-Phospho-4-hydroxy-L-threonine => 4-Hydroxy-L-threonine + hydrogenphosphate in the cytosol. 4-Hydroxy-L-threonine synthase (EC 4.2.3.1), encoded by Anaeroplasma_bactoclasticum_ATCC_27112__.RAST.CDS.234. MetaNetX MNXR239.
- ATP + Pyridoxamine => ADP + proton + Pyridoxamine 5-phosphate in the cytosol. Pyridoxamine Kinase (EC 2.7.1.35), encoded by Anaeroplasma_bactoclasticum_ATCC_27112__.RAST.CDS.329. Rhea 25107; KEGG R02493; MetaNetX MNXR103357.
- ATP + Pyridoxal => ADP + proton + Pyridoxal 5-phosphate in the cytosol. Pyridoxal Kinase (EC 2.7.1.35), encoded by Anaeroplasma_bactoclasticum_ATCC_27112__.RAST.CDS.329. Rhea 10227; KEGG R00174; MetaNetX MNXR103361.
- ATP + Pyridoxine => ADP + proton + Pyridoxine 5-phosphate in the cytosol. Pyridoxine Kinase (EC 2.7.1.35), encoded by Anaeroplasma_bactoclasticum_ATCC_27112__.RAST.CDS.329. Rhea 25111; KEGG R01909; MetaNetX MNXR103362.

Genes: Anaeroplasma_bactoclasticum_ATCC_27112__.RAST.CDS.234, Anaeroplasma_bactoclasticum_ATCC_27112__.RAST.CDS.1178, Anaeroplasma_bactoclasticum_ATCC_27112__.RAST.CDS.1951, Anaeroplasma_bactoclasticum_ATCC_27112__.RAST.CDS.329